EMBL GEMs Coraliomargarita akajimensis DSM 45221: genome-scale metabolic model of Coraliomargarita akajimensis DSM 45221
Built automatically with CarveMe from the RefSeq genome (Machado et al. 2018, PMID 30192979).

The model has 1350 reactions, 1021 metabolites and 601 genes. Metabolites by compartment: cytosol 768, periplasm 143, extracellular space 110.
The model file names no subsystems; reactions are grouped by the subsystem or pathway that their identifiers have in BiGG, VMH, KEGG or MetaCyc, so a group may be only a fragment of its pathway.

Subsystems (reactions, genes):
- Glycerophospholipid metabolism: 145, 16
- Cell Envelope Biosynthesis: 113, 38
- Exchange and demand reactions: 110, 0
- Cofactor and Prosthetic Group Biosynthesis: 109, 90
- Transport, Inner Membrane: 79, 24
- Alternate Carbon Metabolism: 78, 67
- Nucleotide Salvage Pathway: 73, 36
- Lipopolysaccharide Biosynthesis / Recycling: 47, 19
- Transport: 45, 31
- Membrane Lipid Metabolism: 35, 17
- Transport, Outer Membrane Porin: 31, 3
- Transport, extracellular: 28, 20
- Purine and Pyrimidine Biosynthesis: 26, 24
- Glycolysis / Gluconeogenesis: 23, 26
- Arginine and proline metabolism: 19, 17
- Tyrosine, Tryptophan, and Phenylalanine Metabolism: 19, 22
- Methionine Metabolism: 16, 13
- Transport, Outer Membrane: 15, 5
- Valine, leucine, and isoleucine metabolism: 15, 9
- Citric Acid Cycle: 13, 12
- Folate Metabolism: 13, 10
- Threonine and Lysine Metabolism: 13, 13
- Reactions with no subsystem: 12, 9
- Oxidative Phosphorylation: 12, 13
- Pentose phosphate pathway: 12, 11
- Pyruvate metabolism: 11, 12
- Cysteine Metabolism: 11, 15
- Histidine metabolism: 11, 11
- PHAs Metabolism: 10, 1
- Inorganic Ion Transport and Metabolism: 10, 10
- Murein Recycling: 9, 10
- Amino Acid Metabolism: 8, 5
- Nitrogen metabolism: 8, 7
- Glycine and Serine Metabolism: 8, 7
- Lysine metabolism: 6, 5
- Fatty Acid Metabolism: 6, 1
- 4 hydroxyphenylacetate catabolism: 5, 3
- Central Metabolism: 5, 9
- Amino acids and related molecules: 5, 3
- NAD Metabolism: 5, 3
- Methylglyoxal Metabolism: 4, 3
- Energy Metabolism: 4, 1
- Glutamate metabolism: 4, 4
- Glyoxylate and dicarboxylate metabolism: 4, 2
- Anaplerotic Reactions: 4, 4
- Tyrosine metabolism: 3, 2
- Riboflavin metabolism: 3, 3
- Lysine biosynthesis: 3, 2
- TCA cycle: 3, 4
- Alanine and Aspartate Metabolism: 3, 4
- Nucleotides: 3, 3
- Vitamins and Cofactor Biosynthesis: 3, 4
- Pyrimidine metabolism: 3, 3
- Terpenoid backbone biosynthesis: 3, 2
- Fatty acid activation: 3, 1
- Glyoxylate Metabolism: 3, 2
- Glycine, serine, alanine, and threonine metabolism: 3, 2
- Fatty acid synthesis: 3, 2
- Mannan Metabolism: 3, 1
- Murein Biosynthesis: 3, 2
- Purine metabolism: 2, 1
- Butanoate metabolism: 2, 2
- Aromatic Compound degradation: 2, 0
- Nucleotide Metabolism: 2, 2
- Folate biosynthesis: 2, 3
- Polyprenyl Metabolism: 2, 1
- Glycine, serine and threonine metabolism: 2, 2
- Galactose metabolism: 2, 1
- Putative Transporters: 2, 0
- Membrane bioenergetics: 2, 1
- Biomass and maintenance functions: 2, 2
- Respiration: 2, 2
- Sulfur metabolism: 2, 2
- Propanoate metabolism: 1, 1
- Pyruvate Met: 1, 1
- Purine metabolism (De novo): 1, 2
- IMP Biosynthesis: 1, 0
- Glycerolipid metabolism: 1, 2
- ATP-driven transport: 1, 0
- Alternate Carbon and Nitrogen source, Amines and Polyamines Metabolism: 1, 1
- Other Amino Acid Metabolism: 1, 1
- UTP/CTP de novo Synthesis: 1, 1
- Aromatic Compounds Degradation, B Ketoadipate pathway: 1, 1
- Pyrimidine catabolism: 1, 1
- Fatty Acid Degradation: 1, 1
- Methane metabolism: 1, 2
- One carbon pool by folate: 1, 2
- DGLU transport: 1, 0
- Calvin cycle/Pentose phosphate pathway: 1, 1
- Lipids: 1, 2
- Fatty acid elongation: 1, 2
- Channel-type facilitator: 1, 5
- Laminarine Metabolism: 1, 1
- Starch and sucrose metabolism: 1, 1
- Carbohydrates and related molecules: 1, 0
- Respiratory chain: 1, 1
- Other: 1, 0
- Nitrite metabolism: 1, 1
- Photorespiration/Glyoxylate Degredation: 1, 1
- Redox Metabolism: 1, 1
- Starch metabolism: 1, 1
- Vitamin B6 metabolism: 1, 2
- Pyridoxine Metabolism: 1, 1
- Fructose and mannose metabolism: 1, 1
- Secondary transporters: 1, 1
- SUCC transport: 1, 1
- FUM transport: 1, 0
- Phosphate and sulfur: 1, 2
- Cofactor and Prosthetic Group Metabolism: 1, 2
- Thiamine metabolism: 1, 0
- Tryptophan metabolism: 1, 1
- UREA CYCLE: 1, 3
- Transport, ABC system: 1, 5

Biomass reaction Biomass reaction: 0.000215957 10-Formyltetrahydrofolate + 0.497466 L-Alanine + 0.000215957 S-Adenosyl-L-methionine + 0.286451 L-Arginine + 0.233442 L-Asparagine + 0.233442 L-Aspartate + 52.4155 ATP + 0.00504062 Calcium + 0.00504062 Chloride + 0.000557809 Coenzyme A + 9.68419e-05 Co2+ + 0.129292 CTP + 0.000686609 Cu2+ + 0.0886878 L-Cysteine + 0.0253397 DATP + 0.0261638 DCTP + 0.0261638 DGTP + 0.0253397 DTTP + 0.000215957 Flavin adenine dinucleotide oxidized + 0.00650293 Fe2+ + 0.00756142 Fe3+ + 0.254849 L-Glutamine + 0.254849 L-Glutamate + 0.59329 Glycine + 0.208303 GTP + 47.0666 H2O + 0.0917461 L-Histidine + 0.281354 L-Isoleucine + 0.189029 Potassium + 0.436303 L-Leucine + 0.332324 L-Lysine + 0.148832 L-Methionine + 0.00840103 Magnesium + 0.000215957 5,10-Methylenetetrahydrofolate + 0.000669178 Mn2+ + 9.68419e-05 Menaquinol 8 + 0.00177318 Nicotinamide adenine dinucleotide + 0.000432883 Nicotinamide adenine dinucleotide phosphate + 0.179414 L-Phenylalanine + 0.214074 L-Proline + 0.000215957 Pyridoxal 5'-phosphate + 0.000215957 Riboflavin + 0.208977 L-Serine + 0.004201 Sulfate + 0.000215957 5,6,7,8-Tetrahydrofolate + 0.000215957 Thiamine diphosphate + 0.245675 L-Threonine + 0.0550478 L-Tryptophan + 0.133541 L-Tyrosine + 0.0968419 Undecaprenyl-diphospho-N-acetylmuramoyl-(N-acetylglucosamine)-L-ala-D-glu-meso-2,6-diaminopimeloyl-D-ala-D-ala + 0.139553 UTP + 0.409798 L-Valine + 0.000330231 Zinc => 52.2462 ADP + 52.2462 H+ + 52.242 Phosphate + 0.749462 Diphosphate